EIF5A hypusination in Botrytis porri

Class: Protein modification. Proteins placed by automatic annotation (unreviewed entries).

Member: deoxyhypusine monooxygenase (EC 1.14.99.29). Genes: LIA1 (BPOR_0411g00080, A0A4Z1KS53)
  [eIF5A protein]-deoxyhypusine + AH2 + O2 = [eIF5A protein]-hypusine + A + H2O [RHEA:14101]
